Organism: Lysobacter silvisoli. Proteins placed by automatic annotation (unreviewed entries).

Sub-pathway: glutaryl-CoA from L-lysine
Step 6 of 6: dihydrolipoyllysine-residue succinyltransferase (EC 2.3.1.61). Genes: sucB (DX914_04415, A0A371K3H2)
  N(6)-[(R)-dihydrolipoyl]-L-lysyl-[protein] + succinyl-CoA = N(6)-[(R)-S(8)-succinyldihydrolipoyl]-L-lysyl-[protein] + CoA [RHEA:15213]

Pathway: L-lysine degradation via saccharopine pathway (amino-acid degradation) in Lysobacter silvisoli.
